Phosphatidylglycerol biosynthesis in Syncephalis pseudoplumigaleata

Class: Phospholipid metabolism. Proteins placed by automatic annotation (unreviewed entries).

Sub-pathway: phosphatidylglycerol from CDP-diacylglycerol
Step 1 of 2: CDP-diacylglycerol--glycerol-3-phosphate 1-phosphatidyltransferase (EC 2.7.8.5). Genes: SYNPS1DRAFT_32076 (A0A4P9YSL0), SYNPS1DRAFT_22903 (A0A4P9YY53)
  a CDP-1,2-diacyl-sn-glycerol + sn-glycerol 3-phosphate = a 1,2-diacyl-sn-glycero-3-phospho-(1'-sn-glycero-3'-phosphate) + CMP + H(+) [RHEA:12593]
